AMP biosynthesis via de novo pathway in Ascoidea rubescens DSM 1968

Class: Purine metabolism. Proteins placed by automatic annotation (unreviewed entries).

Sub-pathway: AMP from IMP
Step 1 of 2: adenylosuccinate synthase (EC 6.3.4.4). Genes: ASCRUDRAFT_73134 (A0A1D2VNQ7)
  IMP + L-aspartate + GTP = N(6)-(1,2-dicarboxyethyl)-AMP + GDP + phosphate + 2 H(+) [RHEA:15753]
Step 2 of 2: adenylosuccinate lyase (EC 4.3.2.2). Genes: ASCRUDRAFT_77685 (A0A1D2VB52)
  (2S)-2-[5-amino-1-(5-phospho-beta-D-ribosyl)imidazole-4-carboxamido]succinate = 5-amino-1-(5-phospho-beta-D-ribosyl)imidazole-4-carboxamide + fumarate [RHEA:23920]
  N(6)-(1,2-dicarboxyethyl)-AMP = fumarate + AMP [RHEA:16853]
